Riboflavin biosynthesis in Nocardiopsis composta

Class: Cofactor biosynthesis. Proteins placed by automatic annotation (unreviewed entries).

Sub-pathway: 2-hydroxy-3-oxobutyl phosphate from D-ribulose 5-phosphate
Step 1 of 1: 3,4-dihydroxy-2-butanone-4-phosphate synthase (EC 4.1.99.12); GTP cyclohydrolase II (EC 3.5.4.25). Genes: ribBA (HDA36_005907, A0A7W8VH82)
  D-ribulose 5-phosphate = (2S)-2-hydroxy-3-oxobutyl phosphate + formate + H(+) [RHEA:18457]
  GTP + 4 H2O = 2,5-diamino-6-hydroxy-4-(5-phosphoribosylamino)-pyrimidine + formate + 2 phosphate + 3 H(+) [RHEA:23704]

Sub-pathway: 5-amino-6-(D-ribitylamino)uracil from GTP
Step 1 of 4: GTP cyclohydrolase II (EC 3.5.4.25). Genes: ribA (HDA36_003929, A0A7W8QQ61)
  GTP + 4 H2O = 2,5-diamino-6-hydroxy-4-(5-phosphoribosylamino)-pyrimidine + formate + 2 phosphate + 3 H(+) [RHEA:23704]

Sub-pathway: riboflavin from 2-hydroxy-3-oxobutyl phosphate and 5-amino-6-(D-ribitylamino)uracil
Step 1 of 2: 6,7-dimethyl-8-ribityllumazine synthase (EC 2.5.1.78). Genes: ribH (HDA36_005908, A0A7W8VH30)
  (2S)-2-hydroxy-3-oxobutyl phosphate + 5-amino-6-(D-ribitylamino)uracil = 6,7-dimethyl-8-(1-D-ribityl)lumazine + phosphate + 2 H2O + H(+) [RHEA:26152]
